KDO(2)-lipid A biosynthesis in Acinetobacter baumannii AB0057

Class: Glycolipid biosynthesis. Proteins placed by automatic annotation (unreviewed entries).

Sub-pathway: KDO(2)-lipid A from CMP-3-deoxy-D-manno-octulosonate and lipid IV(A)
Step 3 of 4: Kdo2-lipid IVA acyltransferase (EC 2.3.1.241). Genes: lpxL (AB57_0511, A0A7U3Y4I0), lpxL (AB57_1430, A0A7U3Y5G1)
  an alpha-Kdo-(2->4)-alpha-Kdo-(2->6)-lipid IVA + a fatty acyl-[ACP] = an alpha-Kdo-(2->4)-alpha-Kdo-(2->6)-(acyl)-lipid IVA + holo-[ACP] [RHEA:69396]
